A KEGG organism pathway
Organism: Tinamus guttatus (white-throated tinamou) (Eukaryotes > Animals > Birds > Palaeognathae)
The steps and any description are KEGG's general ones. This genome's genes are matched to them by orthology.
Only part of this genome's gene assignments is listed here.

## Interactions and regulation (reference wiring, genes placed by orthology)
  The complex of EEA1 + RAB5A/RAB5C binds PIK3C3.
  The complex of DYNC1H1 group (DYNC1H1, DYNC1I2, DYNC1I1, DYNC1LI1, DYNC1LI2) + RAB7A/RAB7B + RILP binds the complex of TUBA8 group (TUBA8, 104568151 [TUBA], 104568175 [TUBA], 104568430 [TUBA], 104568431 [TUBA], 104569884 [TUBA], 104576325 [TUBA], 104578508 [TUBA], 104581155 [TUBA]) + TUBB4B group (TUBB4B, TUBB1, 104571099 [TUBB], 104577984 [TUBB], 104578597 [TUBB]).
  TUBA8 group binds TUBB4B group.

## Genes
  PIK3C3 (104578209): phosphatidylinositol 3-kinase catalytic subunit type 3 [K00914; EC 2.7.1.137]
  PIKFYVE (104573208): 1-phosphatidylinositol 3-phosphate 5-kinase [K00921; EC 2.7.1.150]
  PIK3CA (104568930): phosphatidylinositol 4,5-bisphosphate 3-kinase catalytic subunit alpha isoform [K00922; EC 2.7.1.153]
  PIK3CD (104569264): LOW QUALITY PROTEIN: phosphatidylinositol 4,5-bisphosphate 3-kinase catalytic subunit delta isoform [K00922; EC 2.7.1.153]
  PIK3CB (104575706): phosphatidylinositol 4,5-bisphosphate 3-kinase catalytic subunit beta isoform [K00922; EC 2.7.1.153]
  ALPI (104575125): intestinal-type alkaline phosphatase [K01077; EC 3.1.3.1]
  104575126: intestinal-type alkaline phosphatase-like [K01077; EC 3.1.3.1]
  GZMM (104580083): granzyme M [K01319; EC 3.4.21.20]
  CTSB (104565953): cathepsin B [K01363; EC 3.4.22.1]
  CTSL (104571312): cathepsin L1 [K01365; EC 3.4.22.15]
  CTSS (104573262): cathepsin S [K01368; EC 3.4.22.27]
  CTSD (104570709): cathepsin D [K01379; EC 3.4.23.5]
  DNM3 (104569976): dynamin-3 [K01528; EC 3.6.5.5]
  DNM1 (104572818): dynamin-1 [K01528; EC 3.6.5.5]
  ATP6V1H (104568922): V-type H+-transporting ATPase subunit H [K02144]
  ATP6V1A (104568492): V-type proton ATPase catalytic subunit A [K02145; EC 7.1.2.2]
  104568516: V-type proton ATPase catalytic subunit A-like [K02145; EC 7.1.2.2]
  ATP6V0D1 (104564363): V-type H+-transporting ATPase subunit d [K02146]
  ATP6V0D2 (104577194): V-type H+-transporting ATPase subunit d [K02146]
  ATP6V1B1 (104577880): V-type proton ATPase subunit B, kidney isoform [K02147]
  ATP6V1C2 (104576932): V-type H+-transporting ATPase subunit C [K02148]
  ATP6V1C1 (104577796): V-type H+-transporting ATPase subunit C [K02148]
  ATP6V1D (104575499): V-type H+-transporting ATPase subunit D [K02149]
  ATP6V1E1 (104573180): V-type H+-transporting ATPase subunit E [K02150]
  ATP6V1G1 (104568664): V-type H+-transporting ATPase subunit G [K02152]
  ATP6V1G3 (104577092): V-type H+-transporting ATPase subunit G [K02152]
  ATP6V0A1 (104564496): V-type proton ATPase 116 kDa subunit a isoform 1 isoform X1 [K02154]
  ATP6V0A4 (104571713): V-type proton ATPase 116 kDa subunit a isoform 4 [K02154]
  TCIRG1 (104571940): LOW QUALITY PROTEIN: V-type proton ATPase 116 kDa subunit a isoform 3-like [K02154]
  ATP6V0A2 (104574833): V-type proton ATPase 116 kDa subunit a isoform 2 [K02154]
  ATP6V0C (104578717): V-type H+-transporting ATPase 16kDa proteolipid subunit [K02155]
  PIK3R3 (104574053): phosphoinositide-3-kinase regulatory subunit alpha/beta/delta [K02649]
  PIK3R1 (104575770): phosphoinositide-3-kinase regulatory subunit alpha/beta/delta [K02649]
  PIK3R2 (104577735): phosphoinositide-3-kinase regulatory subunit alpha/beta/delta [K02649]
  ATP6V0B (104569496): V-type H+-transporting ATPase 21kDa proteolipid subunit [K03661]
  104578457: V-type H+-transporting ATPase S1 subunit [K03662]
  C3 (104568028): complement C3 [K03990]
  RAC1 (104573748): ras-related C3 botulinum toxin substrate 1 isoform X1 [K04392]
  DCTN1 (104577704): dynactin 1 [K04648]
  104565799: LOW QUALITY PROTEIN: thrombospondin-4-like [K04659]
  COMP (104567875): cartilage oligomeric matrix protein [K04659]
  THBS4 (104573173): thrombospondin-4 [K04659]
  THBS2 (104574314): thrombospondin-2 [K04659]
  THBS3 (104575103): LOW QUALITY PROTEIN: thrombospondin-3-like [K04659]
  CFTR (104580765): cystic fibrosis transmembrane conductance regulator [K05031; EC 5.6.1.6]
  104572057: LOW QUALITY PROTEIN: toll-like receptor 1 [K05398]
  ACTB (104573928): actin, cytoplasmic 1 [K05692]
  104577607: actin, cytoplasmic type 5 [K05692]
  ACTG1 (104580513): actin, cytoplasmic 2 [K05692]
  ITGB1 (104577149): integrin beta-1 [K05719]
  SYK (104580463): tyrosine-protein kinase SYK [K05855; EC 2.7.10.2]
  CD36 (104572902): platelet glycoprotein 4 [K06259]
  ITGB2 (104575047): integrin beta-2 [K06464]
  ITGA2 (104578413): LOW QUALITY PROTEIN: integrin alpha-2 [K06481]
  ITGAV (104572073): integrin alpha-V [K06487]
  ITGB3 (104568391): LOW QUALITY PROTEIN: integrin beta-3 [K06493]
  LAMP2 (104565262): lysosome-associated membrane glycoprotein 2 isoform X1 [K06528]
  LAMP1 (104567376): lysosome-associated membrane glycoprotein 1 [K06528]
  PLA2R1 (104574030): secretory phospholipase A2 receptor [K06560]
  MRC2 (104577043): C-type mannose receptor 2-like [K06560]
  104580256: macrophage mannose receptor 1-like isoform X1 [K06560]
  104580264: macrophage mannose receptor 1-like [K06560]
  104580265: macrophage mannose receptor 1-like [K06560]
  104580266: macrophage mannose receptor 1-like [K06560]
  104580267: macrophage mannose receptor 1-like [K06560]
  ITGB5 (104568507): integrin beta-5 [K06588]
  104565009: class II histocompatibility antigen, B-L beta chain-like [K06752]
  104565461: HLA class II histocompatibility antigen, DR alpha chain-like [K06752]
  104565462: mamu class II histocompatibility antigen, DR alpha chain-like [K06752]
  104565464: HLA class II histocompatibility antigen, DR alpha chain-like [K06752]
  104567570: HLA class II histocompatibility antigen, DR alpha chain-like [K06752]
  104579896: HLA class II histocompatibility antigen, DM beta chain-like [K06752]
  SEC61G (104568587): protein transport protein SEC61 subunit gamma and related proteins [K07342]
  104568151: tubulin alpha-1A chain-like [K07374]
  104568175: tubulin alpha-1A chain [K07374]
  104568430: LOW QUALITY PROTEIN: tubulin alpha-5 chain-like [K07374]
  104568431: tubulin alpha-5 chain-like [K07374]
  104569884: tubulin alpha-3 chain [K07374]
  104576325: tubulin alpha-8 chain [K07374]
  104578508: tubulin alpha-3 chain [K07374]
  104581155: tubulin alpha-4 chain-like [K07374]
  TUBA8 (104581156): tubulin alpha-8 chain [K07374]
  TUBB4B (104568653): tubulin beta-4B chain [K07375]
  104571099: tubulin beta chain-like [K07375]
  104577984: tubulin beta chain-like [K07375]
  TUBB1 (104578572): tubulin beta-1 chain [K07375]
  104578597: tubulin beta-1 chain-like [K07375]
  RAC2 (104576733): Ras-related C3 botulinum toxin substrate 2 [K07860]
  RAB27A (104572150): Ras-related protein Rab-27A [K07885]
  RAB5A (104575960): ras-related protein Rab-5A [K07887]
  RAB5C (104581035): ras-related protein Rab-5C [K07889]
  RAB7A (104565889): ras-related protein Rab-7a [K07897; EC 3.6.5.2]
  RAB7B (104566453): Ras-related protein Rab-7B [K07898]
  CYBA (104578941): cytochrome b-245, alpha polypeptide [K08009]
  NCF2 (104566564): neutrophil cytosolic factor 2 [K08010]
  NCF1 (104564988): neutrophil cytosolic factor 1 [K08011]
  NCF4 (104566218): neutrophil cytosolic factor 4 [K08012]
  CANX (104571331): calnexin [K08054]
  CALR3 (104572910): calreticulin [K08057]
  CALR (104578343): calreticulin [K08057]
  PIK3R4 (104575581): LOW QUALITY PROTEIN: phosphoinositide 3-kinase regulatory subunit 4 [K08333; EC 2.7.11.1]
  BECN1 (104578642): beclin [K08334]
  ATG7 (104570317): ubiquitin-like modifier-activating enzyme ATG7 [K08337]
  ATG5 (104570059): autophagy-related protein 5 [K08339]
  GABARAPL2 (104569740): GABA(A) receptor-associated protein [K08341]
  GABARAPL1 (104573560): GABA(A) receptor-associated protein [K08341]
  ATG4A (104565968): cysteine protease ATG4A [K08342; EC 3.4.22.-]
  ATG4C (104573155): cysteine protease ATG4C [K08342; EC 3.4.22.-]
  ATG4B (104577264): cysteine protease ATG4B [K08342; EC 3.4.22.-]
  ATG3 (104565693): ubiquitin-like-conjugating enzyme ATG3 [K08343]
  STX7 (104564421): syntaxin-7 [K08488]
  STX18 (104580494): syntaxin 18 [K08492]
  SNAP23 (104570218): synaptosomal-associated protein 23 [K08508]
  VAMP7 (104574253): vesicle-associated membrane protein 7 [K08515]
  SEC22B (104565121): vesicle transport protein SEC22 [K08517]
  SEC61B (104572972): protein transport protein SEC61 subunit beta [K09481]
  COLEC12 (104570580): collectin sub-family member 12 [K10062]
  M6PR (104570737): cation-dependent mannose-6-phosphate receptor [K10089]
  TLR2 (104566013): toll-like receptor 2 [K10159]
  TLR4 (104572062): toll-like receptor 4 [K10160]
  104572058: toll-like receptor 1 [K10169]
  DYNC1H1 (104568352): LOW QUALITY PROTEIN: cytoplasmic dynein 1 heavy chain 1 [K10413]
  DYNC1I2 (104574398): dynein cytoplasmic 1 intermediate chain [K10415]
  DYNC1I1 (104575026): dynein cytoplasmic 1 intermediate chain [K10415]
  DYNC1LI1 (104572184): dynein cytoplasmic 1 light intermediate chain [K10416]
  DYNC1LI2 (104577403): dynein cytoplasmic 1 light intermediate chain [K10416]
  DYNC2LI1 (104576032): dynein cytoplasmic 2 light intermediate chain [K10417]
  DYNLRB2 (104567834): dynein light chain roadblock-type [K10419]
  DYNLRB1 (104579840): dynein light chain roadblock-type [K10419]
  DYNLT3 (104575702): dynein light chain Tctex-type 1/3 [K10420]
  DYNLT1 (104577233): dynein light chain Tctex-type 1/3 [K10420]
  DCTN3 (104579079): dynactin 3 [K10425]
  DCTN4 (104567698): dynactin 4 [K10426]
  DCTN5 (104569280): dynactin 5 [K10427]
  DCTN6 (104564796): dynactin 6 [K10428]
  MAP1LC3C (104567138): microtubule-associated protein 1 light chain [K10435]
  MAP1LC3B (104567453): microtubule-associated protein 1 light chain [K10435]
  104575531: microtubule-associated protein 1 light chain [K10435]
  MAP1LC3A (104579842): microtubule-associated protein 1 light chain [K10435]
  MPO (104572398): myeloperoxidase-like [K10789; EC 1.11.2.2]
  SEC61A2 (104569298): protein transport protein SEC61 subunit alpha [K10956]
  SEC61A1 (104577787): protein transport protein SEC61 subunit alpha [K10956]
  HGS (104580505): hepatocyte growth factor-regulated tyrosine kinase substrate [K12182]
  EEA1 (104565858): early endosome antigen 1 [K12478]
  NOS1 (104566767): nitric oxide synthase, brain [K13240; EC 1.14.13.39]
  VAMP2 (104566764): vesicle-associated membrane protein 2 [K13504]
  VAMP3 (104568196): vesicle-associated membrane protein 3 [K13505]
  104567652: syntaxin-12-like [K13813]
  RILP (104576661): Rab-interacting lysosomal protein [K13883]
  LYZ (104564406): lysozyme C [K13915; EC 3.2.1.17]
  ALB (104576335): serum albumin [K16141]
  104576339: serum albumin [K16141]
  ACTR1A (104580780): alpha-centractin [K16575]
  ACTR10 (104576150): actin-related protein 10 [K16576]
  THBS1 (104578512): thrombospondin-1 [K16857]
  ATG16L1 (104573551): autophagy-related protein 16-1 [K17890]
  RUBCN (104565368): run domain Beclin-1 interacting and cysteine-rich containing protein [K19330]
  RABGEF1 (104577416): Rab5 GDP/GTP exchange factor [K20131]
  OSBPL1A (104570742): oxysterol-binding protein-related protein 1/2 [K20174]
  OSBPL2 (104572528): oxysterol-binding protein-related protein 1/2 [K20174]
  VPS11 (104569332): vacuolar protein sorting-associated protein 11 [K20179]
  VPS18 (104568973): vacuolar protein sorting-associated protein 18 [K20181]
  VPS33A (104574876): vacuolar protein sorting-associated protein 33A [K20182]
  VPS39 (104573341): Vam6/Vps39-like protein vacuolar protein sorting-associated protein 39 [K20183]
  VPS41 (104564957): vacuolar protein sorting-associated protein 41 [K20184]
  MON1A (104577966): vacuolar fusion protein MON1 [K20195]
  CYBB (104575703): NADPH oxidase 2 [K21421; EC 1.-.-.-]
  HVCN1 (104564620): voltage-gated hydrogen channel 1 [K22644]
  DNM2 (104573717): dynamin-2-like [K23484; EC 3.6.5.5]
  CCZ1 (104575877): vacuolar fusion protein CCZ1, animal type [K27045]
  GAPVD1 (104568940): GTPase-activating protein and VPS9 domain-containing protein 1 [K27566]

This pathway is Phagosome - Tinamus guttatus (white-throated tinamou).
KEGG pathway tgt04145
Class: Cellular Processes > Transport and catabolism
